Organism: Amycolatopsis pithecellobii. Proteins placed by automatic annotation (unreviewed entries).

Other members. Genes: GKO32_36275 (A0A6N7ZC82)

Pathway: L-ascorbate biosynthesis (cofactor biosynthesis) in Amycolatopsis pithecellobii.
